# Protein translocation > nucleus > nucleocytoplasmic transport > nuclear pore complex (NPC) > outer ring

Organism: Triticum aestivum
Source: MapMan bin assignment (PLAZA 5.0)

Protein translocation > nucleus > nucleocytoplasmic transport > nuclear pore complex (NPC) > outer ring > scaffold nucleoporin (NUP160) (3):
LOC123136250, LOC123132205, LOC123143753

Protein translocation > nucleus > nucleocytoplasmic transport > nuclear pore complex (NPC) > outer ring > scaffold nucleoporin (ELYS) (3):
LOC123086939 LOC123091037 LOC123096045

Protein translocation > nucleus > nucleocytoplasmic transport > nuclear pore complex (NPC) > outer ring > scaffold nucleoporin (NUP107) (3):
LOC123180109 LOC123188055 LOC123106397

Protein translocation > nucleus > nucleocytoplasmic transport > nuclear pore complex (NPC) > outer ring > scaffold nucleoporin (NUP133) (3):
LOC123085115, LOC123092906, LOC123098184

Protein translocation > nucleus > nucleocytoplasmic transport > nuclear pore complex (NPC) > outer ring > scaffold nucleoporin (NUP96/MOS3) (3):
LOC123084761, LOC123093324, LOC123098595

Protein translocation > nucleus > nucleocytoplasmic transport > nuclear pore complex (NPC) > outer ring > scaffold nucleoporin (NUP75/85) (3):
- LOC123070626 (nuclear pore complex protein NUP85)
- LOC123061934 (nuclear pore complex protein NUP85)
- LOC123079030 (nuclear pore complex protein NUP85)

Protein translocation > nucleus > nucleocytoplasmic transport > nuclear pore complex (NPC) > outer ring > scaffold nucleoporin (NUP43) (3):
- LOC123104935 (nuclear pore complex protein NUP43)
- LOC123179990 (nuclear pore complex protein NUP43)
- LOC123187103 (nuclear pore complex protein NUP43)

Protein translocation > nucleus > nucleocytoplasmic transport > nuclear pore complex (NPC) > outer ring > scaffold nucleoporin (SEH1) (3):
LOC123070155 LOC123078588 LOC123061512

Protein translocation > nucleus > nucleocytoplasmic transport > nuclear pore complex (NPC) > outer ring > scaffold nucleoporin (ALADIN) (3):
LOC123103088, LOC123111286, LOC123120441

Protein translocation > nucleus > nucleocytoplasmic transport > nuclear pore complex (NPC) > outer ring > scaffold nucleoporin (RAE1) (6):
- LOC123104522 (protein RAE1)
- LOC123078634 (protein RAE1)
- LOC123070192 (protein RAE1)
- LOC123179975 (protein RAE1)
- LOC123187021 (protein RAE1)
- LOC123061557 (protein RAE1)

Identifier: 23.5.1.1.1
Parent bin: Protein translocation > nucleus > nucleocytoplasmic transport > nuclear pore complex (NPC)
Child terms with annotated genes: Protein translocation > nucleus > nucleocytoplasmic transport > nuclear pore complex (NPC) > outer ring > scaffold nucleoporin (NUP160) (3); Protein translocation > nucleus > nucleocytoplasmic transport > nuclear pore complex (NPC) > outer ring > scaffold nucleoporin (ELYS) (3); Protein translocation > nucleus > nucleocytoplasmic transport > nuclear pore complex (NPC) > outer ring > scaffold nucleoporin (NUP107) (3); Protein translocation > nucleus > nucleocytoplasmic transport > nuclear pore complex (NPC) > outer ring > scaffold nucleoporin (NUP133) (3); Protein translocation > nucleus > nucleocytoplasmic transport > nuclear pore complex (NPC) > outer ring > scaffold nucleoporin (NUP96/MOS3) (3); Protein translocation > nucleus > nucleocytoplasmic transport > nuclear pore complex (NPC) > outer ring > scaffold nucleoporin (NUP75/85) (3); Protein translocation > nucleus > nucleocytoplasmic transport > nuclear pore complex (NPC) > outer ring > scaffold nucleoporin (NUP43) (3); Protein translocation > nucleus > nucleocytoplasmic transport > nuclear pore complex (NPC) > outer ring > scaffold nucleoporin (SEH1) (3); Protein translocation > nucleus > nucleocytoplasmic transport > nuclear pore complex (NPC) > outer ring > scaffold nucleoporin (ALADIN) (3); Protein translocation > nucleus > nucleocytoplasmic transport > nuclear pore complex (NPC) > outer ring > scaffold nucleoporin (RAE1) (6)
